Protein digestion and absorption - Equus asinus (ass)
KEGG pathway eai04974
Organism: Equus asinus (ass) (Eukaryotes > Animals > Mammals > Perissodactyla)
Projected from a reference pathway through KEGG orthologs, so not all of it need apply to this organism.
Class: Organismal Systems > Digestive system

Interactions and regulation (reference wiring, genes placed by orthology)
  Key: -> activation, -| inhibition, => induced expression, =| repressed expression, --- binding, -+- dissociation, ..> indirect effect, -/- lost interaction, ... state change.
  Hydrochloric acid -> 106844371 [PGA] group (106844371 [PGA], 106844372 [PGA], 106844374 [PGA], 106844376 [PGA], 106847580 [PGA], 106847581 [PGA], 106847582 [PGA], 123277989 [PGA])

Genes
  DPP4 (106843167): dipeptidyl peptidase 4 isoform X1 [K01278; EC 3.4.14.5]
  PRCP (106830586): lysosomal Pro-X carboxypeptidase [K01285; EC 3.4.16.2]
  CPB1 (106829437): carboxypeptidase B [K01291; EC 3.4.17.2]
  CPA2 (106839552): LOW QUALITY PROTEIN: carboxypeptidase A2 [K01298; EC 3.4.17.15]
  CPB2 (106829669): carboxypeptidase B2 [K01300; EC 3.4.17.20]
  106836125: chymotrypsinogen 2-like [K01310; EC 3.4.21.1]
  123275589: chymotrypsinogen 2-like [K01310; EC 3.4.21.1]
  PRSS2 (106833836): trypsin-2 isoform X4 [K01312; EC 3.4.21.4]
  106842559: trypsin-like [K01312; EC 3.4.21.4]
  106842602: trypsin-like [K01312; EC 3.4.21.4]
  106842603: cationic trypsin-3-like [K01312; EC 3.4.21.4]
  106840005: proproteinase E isoform X1 [K01345; EC 3.4.21.70]
  106828007: chymotrypsin-like elastase family member 2A [K01346; EC 3.4.21.71]
  MME (106836570): neprilysin isoform X1 [K01389; EC 3.4.24.11]
  MEP1A (106828780): meprin A subunit alpha [K01395; EC 3.4.24.18]
  FXYD2 (106840265): sodium/potassium-transporting ATPase subunit gamma isoform X1 [K01538]
  ATP1A1 (106835689): sodium/potassium-transporting ATPase subunit alpha-1 isoform X2 [K01539; EC 7.2.2.13]
  ATP1A4 (106835754): sodium/potassium-transporting ATPase subunit alpha-4 isoform X1 [K01539; EC 7.2.2.13]
  ATP1A2 (106835755): sodium/potassium-transporting ATPase subunit alpha-2 [K01539; EC 7.2.2.13]
  ATP1A3 (106847933): sodium/potassium-transporting ATPase subunit alpha-3 isoform X1 [K01539; EC 7.2.2.13]
  ATP1B4 (106824855): protein ATP1B4 isoform X3 [K01540]
  ATP1B3 (106838143): sodium/potassium-transporting ATPase subunit beta-3 [K01540]
  ATP1B1 (106841565): sodium/potassium-transporting ATPase subunit beta-1 [K01540]
  ATP1B2 (106844216): sodium/potassium-transporting ATPase subunit beta-2 isoform X1 [K01540]
  KCNE3 (106831689): potassium voltage-gated channel Isk-related subfamily E member 3 [K04897]
  KCNK5 (106824578): potassium channel subfamily K member 5 [K04916]
  KCNQ1 (106830513): potassium voltage-gated channel KQT-like subfamily member 1 [K04926]
  KCNN4 (106848402): intermediate conductance calcium-activated potassium channel protein 4 isoform X1 [K04945]
  KCNJ13 (106844846): potassium inwardly-rectifying channel subfamily J member 13 [K05006]
  SLC6A19 (106835878): sodium-dependent neutral amino acid transporter B(0)AT1 [K05334]
  SLC1A1 (106843615): excitatory amino acid transporter 3 isoform X1 [K05612]
  SLC1A5 (106845166): solute carrier family 1 (neutral amino acid transporter), member 5 [K05616]
  SLC8A1 (106825878): solute carrier family 8 (sodium/calcium exchanger) [K05849]
  SLC8A2 (106845134): solute carrier family 8 (sodium/calcium exchanger) [K05849]
  SLC8A3 (106847743): solute carrier family 8 (sodium/calcium exchanger) [K05849]
  106844371: pepsin A [K06002; EC 3.4.23.1]
  106844372: pepsin A-like [K06002; EC 3.4.23.1]
  106844374: pepsin A-like [K06002; EC 3.4.23.1]
  106844376: pregnancy-associated glycoprotein [K06002; EC 3.4.23.1]
  106847580: pepsin II-1-like [K06002; EC 3.4.23.1]
  106847581: pepsin II-4-like [K06002; EC 3.4.23.1]
  106847582: pepsin II-4-like [K06002; EC 3.4.23.1]
  123277989: pepsin A-like [K06002; EC 3.4.23.1]
  COL1A1 (106826321): collagen alpha-1(I) chain precursor [K06236]
  COL1A2 (106838933): collagen alpha-2(I) chain precursor [K06236]
  COL4A4 (106827857): collagen alpha-4(IV) chain isoform X1 [K06237]
  COL4A3 (106827859): LOW QUALITY PROTEIN: collagen alpha-3(IV) chain [K06237]
  COL4A2 (106838202): collagen alpha-2(IV) chain [K06237]
  COL4A1 (106838209): collagen alpha-1(IV) chain [K06237]
  COL4A5 (106839712): collagen alpha-5(IV) chain isoform X5 [K06237]
  COL4A6 (106839714): collagen alpha-6(IV) chain [K06237]
  COL6A3 (106832180): collagen alpha-3(VI) chain isoform X1 [K06238]
  COL6A6 (106842751): collagen alpha-6(VI) chain [K06238]
  COL6A5 (106842753): collagen alpha-5(VI) chain isoform X1 [K06238]
  LOC106842755 (106842755): collagen alpha-4(VI) chain-like isoform X1 [K06238]
  COL6A1 (106842982): collagen alpha-1(VI) chain [K06238]
  COL6A2 (106842984): collagen alpha-2(VI) chain [K06238]
  SLC3A2 (106822075): 4F2 cell-surface antigen heavy chain isoform X1 [K06519]
  COL18A1 (106842954): LOW QUALITY PROTEIN: collagen alpha-1(XVIII) chain [K06823]
  COL17A1 (106823418): collagen type XVII alpha [K07603]
  COL9A2 (106823110): collagen alpha-2(IX) chain [K08131]
  COL9A1 (106831831): collagen alpha-1(IX) chain isoform X2 [K08131]
  COL9A3 (106836329): collagen alpha-3(IX) chain isoform X1 [K08131]
  COL12A1 (106848638): collagen type XII alpha [K08132]
  COL14A1 (106840115): collagen type XIV alpha [K08133]
  COL15A1 (106842925): collagen type XV alpha [K08135]
  SLC16A10 (106847056): MFS transporter, MCT family, solute carrier family 16 (monocarboxylic acid transporters), member 10 [K08187]
  MEP1B (106833999): meprin A subunit beta isoform X1 [K08606; EC 3.4.24.63]
  CPA1 (106839555): carboxypeptidase A1 [K08779; EC 3.4.17.1]
  CPA3 (106829464): LOW QUALITY PROTEIN: mast cell carboxypeptidase A [K08780; EC 3.4.17.1]
  ACE2 (106841569): angiotensin-converting enzyme 2 isoform X1 [K09708; EC 3.4.17.23]
  SLC9A3 (106835892): solute carrier family 9 (sodium/hydrogen exchanger), member 3 [K12040]
  SLC7A8 (106840646): solute carrier family 7 (L-type amino acid transporter), member 8 [K13781]
  SLC7A7 (106840663): solute carrier family 7 (L-type amino acid transporter), member 7 [K13867]
  SLC7A9 (106844882): solute carrier family 7 (L-type amino acid transporter), member 9/15 [K13868]
  SLC15A1 (106846234): solute carrier family 15 (oligopeptide transporter), member 1 [K14206]
  SLC38A2 (106843444): sodium-coupled neutral amino acid transporter 2 isoform X2 [K14207]
  XPNPEP2 (106847096): xaa-Pro aminopeptidase 2 [K14208; EC 3.4.11.9]
  SLC36A1 (106826806): solute carrier family 36 (proton-coupled amino acid transporter) [K14209]
  SLC36A2 (106826809): solute carrier family 36 (proton-coupled amino acid transporter) [K14209]
  SLC36A3 (106826811): solute carrier family 36 (proton-coupled amino acid transporter) [K14209]
  SLC36A4 (106827515): solute carrier family 36 (proton-coupled amino acid transporter) [K14209]
  SLC3A1 (106826199): neutral and basic amino acid transport protein rBAT [K14210]
  ELN (106837108): elastin [K14211]
  LOC106845021 (106845021): collagen type XIII alpha [K16617]
  COL7A1 (106830661): collagen type VII alpha [K16628]
  COL21A1 (106837944): collagen type XXI alpha [K16629]
  COL22A1 (106828682): collagen type XXII alpha [K16630]
  COL10A1 (106847036): collagen type X alpha [K19479]
  COL2A1 (106836837): collagen alpha-1(II) chain [K19719]
  COL3A1 (106838698): collagen alpha-1(III) chain [K19720]
  COL24A1 (106824053): collagen type V/XI/XXIV/XXVII, alpha [K19721]
  COL11A2 (106834607): collagen type V/XI/XXIV/XXVII, alpha [K19721]
  COL27A1 (106836352): collagen type V/XI/XXIV/XXVII, alpha [K19721]
  COL5A2 (106838697): collagen type V/XI/XXIV/XXVII, alpha [K19721]
  COL5A3 (106841497): collagen type V/XI/XXIV/XXVII, alpha [K19721]
  COL5A1 (106845338): collagen type V/XI/XXIV/XXVII, alpha [K19721]
  COL11A1 (106846453): collagen type V/XI/XXIV/XXVII, alpha [K19721]
  COL8A2 (106830536): collagen type VIII alpha [K23455]
  COL8A1 (106838901): collagen type VIII alpha [K23455]
  COL28A1 (106839571): collagen alpha-1(XXVIII) chain isoform X1 [K23619]
  COL16A1 (106829065): collagen type XVI alpha [K24339]
  COL19A1 (106831830): collagen type XIX alpha [K24340]
  COL23A1 (106827178): collagen type XXIII alpha [K24355]
  COL25A1 (106829786): collagen type XXV alpha [K24356]
  COL20A1 (106836322): collagen type XX alpha [K24357]
  COL26A1 (106839339): collagen type XXVI alpha (EMI domain-containing protein 2) [K24358]
